Pathway: Glutathione metabolism - Tepidiforma bonchosmolovskayae
KEGG pathway tbh00480
Organism: Tepidiforma bonchosmolovskayae (Prokaryotes > Bacteria > Chloroflexota > Tepidiforma)
The steps and any description are KEGG's general ones. This genome's genes are matched to them by orthology.
Class: Metabolism > Metabolism of other amino acids

[Reactions]
* Glutathione => Glutathione disulfide. Hydrogen peroxide + 2 Glutathione <=> Glutathione disulfide + 2 H2O (R00274, EC 1.11.1.9). Catalysed by glutathione peroxidase: Tbon_02595.
* Cys-Gly => Glycine + L-Cysteine. Cys-Gly + H2O <=> L-Cysteine + Glycine (R00899, EC 3.4.11.1, 3.4.11.2). Catalysed by leucyl aminopeptidase: Tbon_08540; aminopeptidase N: Tbon_12075, pepN (Tbon_12760).
* R-S-Cysteinylglycine => S-Substituted L-cysteine + Glycine. R-S-Cysteinylglycine + H2O <=> S-Substituted L-cysteine + Glycine (R04951, EC 3.4.11.1, 3.4.11.2). Catalysed by leucyl aminopeptidase: Tbon_08540; aminopeptidase N: Tbon_12075, pepN.
* NADP+ => NADPH. Isocitrate + NADP+ <=> 2-Oxoglutarate + CO2 + NADPH + H+ (R00267, EC 1.1.1.42). Catalysed by isocitrate dehydrogenase: Tbon_00670, Tbon_08500.
